methyl indole-3-acetate interconversion

Organism: Humulus lupulus
Source: HopCyc enzyme list, placed on PMN pathways by enzyme name (computationally predicted pathway/genome database)

Identifier: PWY-6303
Synonyms: MeIAA interconversion; Methyl IAA biosynthesis
Pathway class: Auxin Biosynthesis; Metabolite Interconversion
Linked pathways: (indol-3-yl)acetate -> indole-3-acetate biosynthesis II
Evidence in the reference record: experimental
References: PMID 16169896, 18467465

Summary (from the reference record of this pathway):
Indole-3-acetic acid (IAA) is an abundant form of the potent phytohormone auxin. It affects many aspects of plant growth and development and also participates in responses to biotic and abiotic stimuli [PMID 15749753, 18541211]. IAA can be conjugated to a number of small molecules, including sugars and amino acids and it can be modified with additional functional groups, including a methyl group. All of these additions, including methylation, can affect the biological activity and biochemical properties of this important hormone [PMID 15749753]. The biological relevance of methyl IAA (MeIAA) is still under investigation. The addition of a methyl group to IAA converts it from an acid to a nonpolar compound and should enable it to cross membranes more easily. [PMID 18467465]. Some experiments suggest that MeIAA is an inactive form of IAA [PMID 18467465]. On the other hand, several studies have shown that the exogenous application of MeIAA can cause auxin-like phenotypic changes in plants, and, in some cases, the phenotypes are even stronger than when IAA is applied directly [PMID 16169896, 17926040]. Therefore, if MeIAA is inactive, this suggests that plants must have adequate levels of MeIAA methylesterase activity to convert exogenously applied MeIAA to IAA. Endogenous MeIAA, like methyl salicylate [PMID 17916738], may be a transport form of the hormone that is moved from its site of production to a site of auxin activity and then transformed into active IAA by methylesterases [PMID 18467465]. MeIAA is difficult to detect in plants [PMID 16169896, 18467465], and this compound only accumulates at very low levels in Arabidopsis [PMID 18367217] however it has been observed in a number of plant species (catalogued in KNApSAcK). In addition, the phenotypic effects caused by changes the levels of IAMT or MES activity in plants argue that this pathway is important for normal plant growth and development [PMID 16169896, 18467465]. Additional work will be needed to clarify the biological role of MeIAA and to identify the taxonomic distribution of this pathway that can reversibly methylate an important regulator of plant growth, development, and environmental response. Please note: Neither MeIAA nor MeIAA methylesterase activity have been experimentally verified in Populus trichocarpa or Picea glauca even though both have active IAA methyltransferases [PMID 17499822, 19369216]. However, it seems likely that the back reaction occurs. Notably, Populus trichocarpa and other Picea species do have predicted proteins with high similarity to the MeIAA methylesterase from Arabidopsis.

Reaction steps:
1. S-adenosyl-L-methionine + (indol-3-yl)acetate => methyl (indol-3-yl)acetate + S-adenosyl-L-homocysteine (EC 2.1.1.278; RXN-9825)
   enzyme: indole-3-acetate carboxyl methyltransferase, encoded by 002599F.G14
   follows step 2
2. methyl (indol-3-yl)acetate + H2O => H+ + (indol-3-yl)acetate + methanol (EC 3.1.1.1; RXN-10711)
   no enzyme is linked to this step in the database

Genes (1): 002599F.G14
